One subsystem of KBase model GCF_000764555.1, a genome-scale metabolic model of Candidatus Francisella endociliophora: 17 reactions and 17 genes.
The model file names no subsystems; reactions are grouped by the subsystem or pathway that their identifiers have in BiGG, VMH, KEGG or MetaCyc, so a group may be only a fragment of its pathway.

1. p-cumic alcohol:NAD+ oxidoreductase, EC 1.2.1.8
   H2O + NAD + Betaine aldehyde → NADH + 2 H+ + BET  (cytosol)
   Genes: QI37_RS06185

2. Trimethylaminoacetate:L-homosysteine S-methyltransferase, EC 2.1.1.5
   Homocysteine + BET → L-Methionine + Dimethylglycine  (cytosol)
   Genes: QI37_RS06845

3. p-Cumic alcohol:NADP+ oxidoreductase, EC 1.2.1.8
   H2O + NADP + Betaine aldehyde → NADPH + 2 H+ + BET  (cytosol)
   Genes: QI37_RS06185

4. O-phospho-L-serine phosphohydrolase, EC 3.1.3.3
   H2O + phosphoserine → Phosphate + L-Serine  (cytosol)
   Genes: QI37_RS09290

5. L-serine ammonia-lyase, EC 4.2.1.13, 4.3.1.17, 4.3.1.19
   L-Serine → NH3 + Pyruvate  (cytosol)
   Genes: QI37_RS09335

6. 5,10-Methylenetetrahydrofolate:glycine hydroxymethyltransferase, EC 2.1.2.1
   H2O + Glycine + 5-10-Methylenetetrahydrofolate ⇌ L-Serine + Tetrahydrofolate  (cytosol)
   Genes: QI37_RS02925

7. L-serine hydro-lyase [adding 1-C-(indol-3-yl)glycerol 3-phosphate; L-tryptophan and glyceraldehyde-3-phosphate-forming], EC 4.2.1.20
   L-Serine + Indoleglycerol phosphate → H2O + L-Tryptophan + Glyceraldehyde3-phosphate  (cytosol)
   Genes: QI37_RS06360 and QI37_RS06365

8. S-aminomethyldihydrolipoylprotein:(6S)-tetrahydrofolate aminomethyltransferase (ammonia-forming), EC 2.1.2.10
   Tetrahydrofolate + S-Aminomethyldihydrolipoylprotein → NH3 + 5-10-Methylenetetrahydrofolate + Dihydrolipolprotein  (cytosol)
   Genes: QI37_RS03975 and QI37_RS03970 and QI37_RS02420

9. dihydrolipoylprotein:NAD+ oxidoreductase, EC 1.8.1.4
   NAD + Dihydrolipolprotein ⇌ NADH + H+ + Lipoylprotein  (cytosol)
   Genes: QI37_RS02385 or (QI37_RS02420 and QI37_RS03970) or (QI37_RS02420 and QI37_RS03970 and QI37_RS03960 and QI37_RS03965)

10. glycine:lipoylprotein oxidoreductase (decarboxylating and acceptor-aminomethylating), EC 1.4.4.2
   Glycine + H+ + Lipoylprotein → CO2 + S-Aminomethyldihydrolipoylprotein  (cytosol)
   Genes: QI37_RS03960 or QI37_RS03965

11. 3-Phospho-D-glycerate:NAD+ 2-oxidoreductase, EC 1.1.1.95
   NAD + 3-Phosphoglycerate ⇌ NADH + H+ + 3-Phosphonooxypyruvate  (cytosol)
   Genes: QI37_RS02835

12. 3-Phosphoserine:2-oxoglutarate aminotransferase, EC 2.6.1.52
   2-Oxoglutarate + phosphoserine ⇌ L-Glutamate + 3-Phosphonooxypyruvate  (cytosol)
   Genes: QI37_RS00665

13. L-Threonine:NAD+ oxidoreductase, EC 1.1.1.103
   NAD + L-Threonine ⇌ NADH + H+ + L-2-Amino-acetoacetate  (cytosol)
   Genes: QI37_RS09505

14. Acetyl-CoA:glycine C-acetyltransferase, EC 2.3.1.29
   Acetyl-CoA + Glycine ⇌ CoA + L-2-Amino-acetoacetate  (cytosol)
   Genes: QI37_RS09510

15. L-threonine ammonia-lyase (2-oxobutanoate-forming), EC 4.3.1.19
   L-Threonine → NH3 + 2-Oxobutyrate  (cytosol)

16. ATP:L-aspartate 4-phosphotransferase, EC 2.7.2.4
   ATP + L-Aspartate → ADP + 4-Phospho-L-aspartate  (cytosol)

17. L-Aspartate-4-semialdehyde:NADP+ oxidoreductase (phosphorylating), EC 1.2.1.11
   NADPH + H+ + 4-Phospho-L-aspartate → NADP + Phosphate + L-Aspartate4-semialdehyde  (cytosol)

Subsystem: Glycine, serine and threonine metabolism